# Histidine metabolism - Staphylococcus succinus
KEGG pathway ssuc00340
Organism: Staphylococcus succinus (Prokaryotes > Bacteria > Bacilli > Staphylococcus)
Projected from a reference pathway through KEGG orthologs, so not all of it need apply to this organism.
Only part of this genome's gene assignments is listed here.
Class: Metabolism > Amino acid metabolism

[Histidine degradation, histidine => N-formiminoglutamate => glutamate (module M00045, complete in this genome)]
1) L-Histidine => Urocanate. L-Histidine <=> Urocanate + Ammonia (R01168, EC 4.3.1.3). Catalysed by histidine ammonia-lyase: hutH (ACSSAF_00040).
2) Urocanate => 4-Imidazolone-5-propanoate. 4-Imidazolone-5-propanoate <=> Urocanate + H2O (R02914, EC 4.2.1.49). Catalysed by urocanate hydratase: hutU (ACSSAF_02955).
3) 4-Imidazolone-5-propanoate => N-Formimino-L-glutamate. 4-Imidazolone-5-propanoate + H2O <=> N-Formimino-L-glutamate (R02288, EC 3.5.2.7). Catalysed by imidazolonepropionase: hutI (ACSSAF_02960).
4) N-Formimino-L-glutamate => N-Formyl-L-glutamate. Reaction R02286.
5) N-Formyl-L-glutamate => L-Glutamate. Reaction R00525.
Alternative to steps 4-5: N-Formimino-L-glutamate => L-Glutamate. N-Formimino-L-glutamate + H2O <=> L-Glutamate + Formamide (R02285, EC 3.5.3.8). Catalysed by formiminoglutamase: hutG (ACSSAF_02945).

[Further reactions]
5-Phospho-alpha-D-ribose 1-diphosphate <=> 1-(5-Phospho-D-ribosyl)-ATP. 1-(5-Phospho-D-ribosyl)-ATP + Diphosphate <=> ATP + 5-Phospho-alpha-D-ribose 1-diphosphate (R01071, EC 2.4.2.17). Catalysed by ATP phosphoribosyltransferase: hisG (ACSSAF_02320).
N-(5'-Phospho-D-1'-ribulosylformimino)-5-amino-1-(5''-phospho-D-ribosyl)-4-imidazolecarboxamide => D-erythro-1-(Imidazol-4-yl)glycerol 3-phosphate. N-(5'-Phospho-D-1'-ribulosylformimino)-5-amino-1-(5''-phospho-D-ribosyl)-4-imidazolecarboxamide + L-Glutamine <=> D-erythro-1-(Imidazol-4-yl)glycerol 3-phosphate + 1-(5'-Phosphoribosyl)-5-amino-4-imidazolecarboxamide + L-Glutamate (R04558, EC 4.3.2.10). Catalysed by imidazole glycerol-phosphate synthase subunit HisH: hisH (ACSSAF_02300).
L-Histidinol => L-Histidinal. L-Histidinol + NAD+ <=> L-Histidinal + NADH + H+ (R03012, EC 1.1.1.23). Catalysed by histidinol dehydrogenase: hisD (ACSSAF_02315).
L-Histidinal => L-Histidine. L-Histidinal + H2O + NAD+ <=> L-Histidine + NADH + H+ (R01163, EC 1.1.1.23). Catalysed by histidinol dehydrogenase: hisD.

[Modules complete in this genome]
Histidine degradation, histidine => N-formiminoglutamate => glutamate (M00045)
